# beta-Alanine metabolism - Desulfomonile tiedjei
KEGG pathway dti00410
Organism: Desulfomonile tiedjei (Prokaryotes > Bacteria > Thermodesulfobacteriota > Desulfomonile)
Projected from a reference pathway through KEGG orthologs, so not all of it need apply to this organism.
Class: Metabolism > Metabolism of other amino acids

## Reactions
* Propenoyl-CoA <=> 3-Hydroxypropionyl-CoA. 3-Hydroxypropionyl-CoA <=> Propenoyl-CoA + H2O (R03045, EC 4.2.1.17). Catalysed by 3-hydroxyacyl-CoA dehydrogenase / enoyl-CoA hydratase / 3-hydroxybutyryl-CoA epimerase: Desti_1578.
* 3-Oxopropanoate => Acetyl-CoA. 3-Oxopropanoate + CoA + NAD+ <=> Acetyl-CoA + CO2 + NADH + H+ (R00705, EC 1.2.1.18, 1.2.1.27). Catalysed by malonate-semialdehyde dehydrogenase (acetylating) / methylmalonate-semialdehyde dehydrogenase: Desti_0413, Desti_5357.
* 3-Oxopropanoate => Acetyl-CoA. 3-Oxopropanoate + CoA + NADP+ <=> Acetyl-CoA + CO2 + NADPH + H+ (R00706, EC 1.2.1.18). Catalysed by malonate-semialdehyde dehydrogenase (acetylating) / methylmalonate-semialdehyde dehydrogenase: Desti_0413, Desti_5357.
* beta-Alanine <=> 3-Oxopropanoate. beta-Alanine + 2-Oxoglutarate <=> 3-Oxopropanoate + L-Glutamate (R00908, EC 2.6.1.19). Catalysed by 4-aminobutyrate aminotransferase / (S)-3-amino-2-methylpropionate transaminase / 5-aminovalerate transaminase: Desti_2123.
* beta-Alanine => Pantothenate. ATP + (R)-Pantoate + beta-Alanine <=> AMP + Diphosphate + Pantothenate (R02473, EC 6.3.2.1). Catalysed by pantoate--beta-alanine ligase: Desti_1454.
* L-Aspartate => beta-Alanine. L-Aspartate <=> beta-Alanine + CO2 (R00489, EC 4.1.1.11). Catalysed by aspartate 1-decarboxylase: Desti_1453; tyrosine decarboxylase / aspartate 1-decarboxylase: Desti_1056.
* 5,6-Dihydrouracil <=> Uracil. 5,6-Dihydrouracil + NAD+ <=> Uracil + NADH + H+ (R00977, EC 1.3.1.1). Catalysed by dihydropyrimidine dehydrogenase (NAD+) subunit PreA: Desti_0688, Desti_3250.
